Polypeptide chain elongation in Streptomyces glebosus

Class: Protein biosynthesis. Proteins placed by automatic annotation (unreviewed entries).

Other members. Genes: efp (Sgleb_63240, A0A640T3E3)
